Pathway: Steroid degradation - Salicibibacter kimchii
KEGG pathway rue00984
Organism: Salicibibacter kimchii (Prokaryotes > Bacteria > Bacilli > Salicibibacter)
Projected from a reference pathway through KEGG orthologs, so not all of it need apply to this organism.
Only part of this genome's gene assignments is listed here.
Class: Metabolism > Xenobiotics biodegradation and metabolism

Reactions
3-[(3aS,4S,5R,7aS)-5-Hydroxy-7a-methyl-1-oxooctahydro-1H-inden-4-yl]-3-oxopropanoyl-CoA => Acetyl-CoA + (3aS,4S,5R,7aS)-5-Hydroxy-7a-methyl-1-oxooctahydro-1H-indene-4-carboxyl-CoA. 3-[(3aS,4S,5R,7aS)-5-Hydroxy-7a-methyl-1-oxooctahydro-1H-inden-4-yl]-3-oxopropanoyl-CoA + CoA <=> (3aS,4S,5R,7aS)-5-Hydroxy-7a-methyl-1-oxooctahydro-1H-indene-4-carboxyl-CoA + Acetyl-CoA (R13479, EC 2.3.1.16). Catalysed by acetyl-CoA acyltransferase: DT065_09330, DT065_13220, DT065_16670.
9-Carboxy-6-methyl-3,7-dioxononanoyl-CoA => Acetyl-CoA + 7-Carboxy-4-methyl-5-oxoheptanoyl-CoA. 9-Carboxy-6-methyl-3,7-dioxononanoyl-CoA + CoA <=> 7-Carboxy-4-methyl-5-oxoheptanoyl-CoA + Acetyl-CoA (R13483, EC 2.3.1.16). Catalysed by acetyl-CoA acyltransferase: DT065_09330, DT065_13220, DT065_16670.
Propanal <=> Propanoyl-CoA. Propanal + NAD+ + CoA <=> Propanoyl-CoA + NADH + H+ (R09097, EC 1.2.1.87). Catalysed by acetaldehyde/propanal dehydrogenase: DT065_13785, DT065_15200.
3,24-Dioxocholest-4-en-26-oyl-CoA => Propanoyl-CoA + 3-Oxochol-4-en-24-oyl-CoA. 3,24-Dioxocholest-4-en-26-oyl-CoA + CoA <=> 3-Oxochol-4-en-24-oyl-CoA + Propanoyl-CoA (R13467, EC 2.3.1.16). Catalysed by acetyl-CoA acyltransferase: DT065_09330, DT065_13220, DT065_16670.
3,22-Dioxochol-4-en-24-oyl-CoA => Acetyl-CoA + 3-Oxopregnene-20-carboxyl-CoA. 3,22-Dioxochol-4-en-24-oyl-CoA + CoA <=> 3-Oxopregnene-20-carboxyl-CoA + Acetyl-CoA (R13471, EC 2.3.1.16). Catalysed by acetyl-CoA acyltransferase: DT065_09330, DT065_13220, DT065_16670.
